LPS core biosynthesis in Microbulbifer donghaiensis

Class: Bacterial outer membrane biogenesis. Proteins placed by automatic annotation (unreviewed entries).

Member: lipid IVA 3-deoxy-D-manno-octulosonic acid transferase (EC 2.4.99.12). Genes: SAMN04487965_2830 (A0A1M5F8A7)
  lipid IVA (E. coli) + CMP-3-deoxy-beta-D-manno-octulosonate = alpha-Kdo-(2->6)-lipid IVA (E. coli) + CMP + H(+) [RHEA:28066]
